# Protein translocation > chloroplast > inner envelope TIC translocation system > TIC-20 complex

Organism: Triticum aestivum
Source: MapMan bin assignment (PLAZA 5.0)

Protein translocation > chloroplast > inner envelope TIC translocation system > TIC-20 complex > component Tic20-I/IV (6):
LOC123137468, LOC123188212, LOC123127775, LOC123044498, LOC123052365, LOC123144825

Identifier: 23.1.3.1
Parent bin: Protein translocation > chloroplast > inner envelope TIC translocation system
Child terms with annotated genes: Protein translocation > chloroplast > inner envelope TIC translocation system > TIC-20 complex > component Tic20-I/IV (6)
